Myo-inositol degradation into D-glucuronate in Loxia curvirostra

Class: Polyol metabolism. Proteins placed by automatic annotation (unreviewed entries).

Sub-pathway: D-glucuronate from myo-inositol
Step 1 of 1: inositol oxygenase (EC 1.13.99.1). Genes: Miox (LOXCUR_R04745, A0A7K7IIQ1)
  myo-inositol + O2 = D-glucuronate + H2O + H(+) [RHEA:23696]
